Urate degradation in Callaeas wilsoni

Class: Purine metabolism. Proteins placed by automatic annotation (unreviewed entries).

Sub-pathway: (S)-allantoin from urate
Step 1 of 3: factor independent urate hydroxylase (EC 1.7.3.3). Genes: Uox (CALWIL_R02663, A0A7L4LAL4)
  urate + O2 + H2O = 5-hydroxyisourate + H2O2 [RHEA:21368]
